# Nitrogen metabolism - Pantoea vagans C9-1
KEGG pathway pva00910
Organism: Pantoea vagans C9-1 (Prokaryotes > Bacteria > Enterobacteria > Pantoea)
Derived from the reference map by orthology, which does not show that the pathway is active here.
Class: Metabolism > Energy metabolism

The biological process of the nitrogen cycle is a complex interplay among many microorganisms catalyzing different reactions. In biological world, nitrogen is found in varying oxidation states from nitrate (the most oxidized form) to ammonia (the most reduced form). Gaseous nitrogen cannot be absorbed and used as a nutrient by plants and animals. It must first be converted to ammonia by microorganisms, so that it can enter the ecological chain as part of the nitrogen cycle. The core nitrogen cycle involves four reduction pathways and two oxidation pathways. Nitrogen fixation is the process of reducing atmospheric molecular nitrogen to ammonia, a biologically useful reduced form incorporated into the amino acids and other vital compounds. The ability of fixing atmospheric nitrogen by the nitrogenase enzyme complex is present in restricted prokaryotes (diazotroph). Assimilatory nitrate reduction is the biological conversion of nitrite or nitrate to ammonia. Dissimilatory nitrate reduction includes two different processes: denitrification and dissimilatory nitrate reduction to ammonium. Denitrification is a respiration in which nitrate or nitrite is reduced as a terminal electron acceptor under low oxygen or anoxic conditions. As a consequence, gaseous nitrogen compounds (N2, NO and N2O) are produced to the atmosphere. Denitrifying organisms are found among bacteria, archaea and eukaryotes, but mainly in heterotrophic microorganism. The two oxidation pathways are anammox and nitrification. Anammox (anaerobic ammonium oxidation) is a recently discovered biochemical process of oxidizing ammonium into dinitrogen gas using nitrite as an electron acceptor. It is catabolized in the anammoxosome that is a membrane bound compartment inside the cytoplasm. Planctomycetes (e.g., K. stuttgartiensis), known chemolithoautotroph, performs this anammox process. Nitrification is the biological conversion of ammonia to nitrite or nitrate. Ammonia-oxidizing microorganisms (e.g., Nitrosomonas and Nitrosococcus) oxidize ammonia with oxygen into nitrite and, following this metabolic process, nitrite-oxidizing microorganisms (e.g., Nitrobacter) oxidize nitrite into nitrate under an aerobic condition. These chemolithoautotrophic microorganisms use ammonia or nitrite as a respiratory substance and use electrons from the oxidation of compounds to produce energy.

Assimilatory nitrate reduction, nitrate => ammonia (module M00531, complete in this genome)
(1) Nitrate <=> Nitrite. Nitrite + Acceptor + H2O <=> Nitrate + Reduced acceptor (R00798, EC 1.7.99.-). Catalysed by nitrate reductase / nitrite oxidoreductase, alpha subunit: narG (Pvag_2413); nitrate reductase / nitrite oxidoreductase, beta subunit: narH (Pvag_2412); assimilatory nitrate reductase catalytic subunit: nasA (Pvag_1096); nitrate reductase gamma subunit: narI (Pvag_2410).
(2) Nitrite => Ammonia. Ammonia + 3 NAD+ + 2 H2O <=> Nitrite + 3 NADH + 3 H+ (R00787, EC 1.7.1.15, 1.7.1.4). Catalysed by nitrite reductase [NAD(P)H]: nirb1 (Pvag_1095); nitrite reductase (NADH) large subunit: nirb1 (Pvag_1095), nirb3 (Pvag_2929); nitrite reductase (NADH) small subunit: nirD (Pvag_2930). Alternatively: Ammonia + 3 NADP+ + 2 H2O <=> Nitrite + 3 NADPH + 3 H+ (R00789, EC 1.7.1.4). Catalysed by nitrite reductase [NAD(P)H]: nirb1.

Further reactions
  Nitrate => Nitrite. Nitrate + Hydroquinone <=> Nitrite + Quinone + H2O (R09497, EC 1.7.5.1). Catalysed by nitrate reductase / nitrite oxidoreductase, alpha subunit: narG; nitrate reductase / nitrite oxidoreductase, beta subunit: narH; nitrate reductase gamma subunit: narI.
  Ammonia => L-Glutamine. ATP + L-Glutamate + Ammonia <=> ADP + Orthophosphate + L-Glutamine (R00253, EC 6.3.1.2). Catalysed by glutamine synthetase: glnA (Pvag_3223).
  L-Glutamate <=> Ammonia. L-Glutamate + NAD+ + H2O <=> 2-Oxoglutarate + Ammonia + NADH + H+ (R00243, EC 1.4.1.3). Catalysed by glutamate dehydrogenase (NAD(P)+): gdhA (Pvag_pPag30309).
  L-Glutamate <=> Ammonia. L-Glutamate + NADP+ + H2O <=> 2-Oxoglutarate + Ammonia + NADPH + H+ (R00248, EC 1.4.1.13, 1.4.1.3). Catalysed by glutamate dehydrogenase (NAD(P)+): gdhA; glutamate synthase (NADPH) large chain: gltB (Pvag_3627).
  L-Glutamine => L-Glutamate. 2 L-Glutamate + NADP+ <=> L-Glutamine + 2-Oxoglutarate + NADPH + H+ (R00114, EC 1.4.1.13). Catalysed by glutamate synthase (NADPH) large chain: gltB.
  CO2 => HCO3-. HCO3- + H+ <=> CO2 + H2O (R10092, EC 4.2.1.1). Catalysed by carbonic anhydrase: yadF (Pvag_0173), cynT (Pvag_0681), Pvag_2714; carbonic anhydrase: cah (Pvag_1579).

Other genes on the map
  narK (Pvag_2414): Nitrate transporter [K02575]
  nasF (Pvag_1092): Nitrate transport protein nrtA [K15576]
  nasE (Pvag_1093): Nitrate transport permease protein nrtB [K15577]
  nasD (Pvag_1094): nitrate ABC transporter, ATP-binding protein [K15578; EC 7.3.2.4]

Compounds on the reference map, across all species
H2O; ATP; NAD+; NADH; NADPH; Oxygen; ADP; CO2; Ammonia; FAD; Pyruvate; L-Glutamate; Glycine; L-Aspartate; Formate; L-Glutamine; Formaldehyde; H+; Nitrite; Methanol; L-Asparagine; Carbamoyl phosphate; Hydroxylamine; Nitrate; Ubiquinol; Ubiquinone; Formamide; Cytochrome c; Nitric oxide; Nitrogen; Nitrile; Menaquinone; Nitrous oxide; Cytochrome c-552; NH4+; Carbonic acid; NH4OH; Cyanate; Methane; Carbamate; Ferredoxin; Hydrazine; Menaquinol; Nitroalkane; Cytochrome c-554; Cytochrome P-460; Membrane-associated cytochrome c-552; Cytochrome c-550; Pseudoazurin; Cytochrome b; Molybdopterin guanine dinucleotide; Ferredoxin N; FdI

Modules complete in this genome
  Assimilatory nitrate reduction, nitrate => ammonia (M00531)
  Dissimilatory nitrate reduction, nitrate => ammonia (M00530)
